A KEGG organism pathway
Organism: Cyprinus carpio (common carp) (Eukaryotes > Animals > Fishes > Cypriniformes)
Genes are placed on KEGG's reference pathway by orthology. The organism may not use every step.

## Reaction sequence 1
Step 1: UDP-N-acetyl-alpha-D-glucosamine => N-Acetyl-D-mannosamine. UDP-N-acetyl-alpha-D-glucosamine + H2O <=> N-Acetyl-D-mannosamine + UDP (R00414, EC 3.2.1.183). Catalysed by bifunctional UDP-N-acetylglucosamine 2-epimerase / N-acetylmannosamine kinase: gne (109090612), 109090651.
Step 2: N-Acetyl-D-mannosamine => N-Acetyl-D-mannosamine 6-phosphate. ATP + N-Acetyl-D-mannosamine <=> ADP + N-Acetyl-D-mannosamine 6-phosphate (R02705, EC 2.7.1.60). Catalysed by bifunctional UDP-N-acetylglucosamine 2-epimerase / N-acetylmannosamine kinase: gne, 109090651.
Step 3: N-Acetyl-D-mannosamine 6-phosphate <=> N-Acetylneuraminate 9-phosphate. N-Acetylneuraminate 9-phosphate + Orthophosphate <=> N-Acetyl-D-mannosamine 6-phosphate + Phosphoenolpyruvate + H2O (R04435, EC 2.5.1.56, 2.5.1.57). Catalysed by sialic acid synthase: 109080082, 109090623, 109090659, 122142494.
Step 4: N-Acetylneuraminate 9-phosphate => N-Acetylneuraminate. N-Acetylneuraminate 9-phosphate + H2O <=> N-Acetylneuraminate + Orthophosphate (R01805, EC 3.1.3.29). Catalysed by N-acylneuraminate-9-phosphatase: nanp (109084911), 109084918.
Step 5: N-Acetylneuraminate <=> CMP-N-acetylneuraminate. CTP + N-Acetylneuraminate <=> Diphosphate + CMP-N-acetylneuraminate (R01117, EC 2.7.7.43). Catalysed by N-acylneuraminate/3-deoxy-D-glycero-D-galacto-nononate cytidylyltransferase: 109050865, 109055284, 109078903.
Step 6: CMP-N-acetylneuraminate => CMP-N-glycoloylneuraminate. CMP-N-acetylneuraminate + 2 Ferrocytochrome b5 + Oxygen + 2 H+ <=> CMP-N-glycoloylneuraminate + 2 Ferricytochrome b5 + H2O (R01115, EC 1.14.18.2). Catalysed by CMP-N-acetylneuraminate monooxygenase: cmah (109063653), 109102374.

## Reaction sequence 2
Step 1: GDP-mannose => GDP-4-dehydro-6-deoxy-D-mannose. GDP-mannose <=> GDP-4-dehydro-6-deoxy-D-mannose + H2O (R00888, EC 4.2.1.47). Catalysed by GDPmannose 4,6-dehydratase: gmds (109044843), 122134006, 122141044.
Step 2: GDP-4-dehydro-6-deoxy-D-mannose => GDP-L-fucose. GDP-L-fucose + NADP+ <=> GDP-4-dehydro-6-deoxy-D-mannose + NADPH + H+ (R05692, EC 1.1.1.271). Catalysed by GDP-L-fucose synthase: 109113531, 109113532, 109113541, 122134082, 122140478.

## Further reactions
* UDP-glucose => UDP-glucuronate. UDP-glucose + H2O + 2 NAD+ <=> UDP-glucuronate + 2 NADH + 2 H+ (R00286, EC 1.1.1.22). Catalysed by UDPglucose 6-dehydrogenase: 109093097, ugdh (109093114).
* dTDP-glucose => dTDP-4-oxo-6-deoxy-D-glucose. dTDP-glucose <=> dTDP-4-oxo-6-deoxy-D-glucose + H2O (R06513, EC 4.2.1.46). Catalysed by dTDP-glucose 4,6-dehydratase: 109060016.
* D-Mannose 6-phosphate => 3-Deoxy-D-glycero-D-galacto-non-2-ulopyranosonate 9-phosphate. Phosphoenolpyruvate + D-Mannose 6-phosphate + H2O <=> 3-Deoxy-D-glycero-D-galacto-non-2-ulopyranosonate 9-phosphate + Orthophosphate (R11439, EC 2.5.1.132). Catalysed by sialic acid synthase: 109080082, 109090623, 109090659, 122142494.
* 3-Deoxy-D-glycero-D-galacto-non-2-ulopyranosonate => CMP-3-deoxy-D-glycero-D-galacto-non-2-ulopyranosonate. CTP + 3-Deoxy-D-glycero-D-galacto-non-2-ulopyranosonate <=> Diphosphate + CMP-3-deoxy-D-glycero-D-galacto-non-2-ulopyranosonate (R11441, EC 2.7.7.92). Catalysed by N-acylneuraminate/3-deoxy-D-glycero-D-galacto-nononate cytidylyltransferase: 109050865, 109055284, 109078903.
* D-Mannose 1-phosphate <=> GDP-mannose. GTP + D-Mannose 1-phosphate <=> Diphosphate + GDP-mannose (R00885, EC 2.7.7.13). Catalysed by mannose-1-phosphate guanylyltransferase: 109060948, gmppb (109065924), 109073641, 109092332, gmppaa (109105251).
* Ferrocytochrome b5 + N-Acetylneuraminate => Ferricytochrome b5 + N-Glycoloyl-neuraminate. N-Acetylneuraminate + 2 Ferrocytochrome b5 + Oxygen + 2 H+ <=> N-Glycoloyl-neuraminate + 2 Ferricytochrome b5 + H2O (R01803, EC 1.14.18.2). Catalysed by CMP-N-acetylneuraminate monooxygenase: cmah, 109102374.
* N-Glycoloyl-neuraminate <=> CMP-N-glycoloylneuraminate. CTP + N-Glycoloyl-neuraminate <=> Diphosphate + CMP-N-glycoloylneuraminate (R04215, EC 2.7.7.43). Catalysed by N-acylneuraminate/3-deoxy-D-glycero-D-galacto-nononate cytidylyltransferase: 109050865, 109055284, 109078903.
* Ferricytochrome b5 => Ferrocytochrome b5. NADH + 2 Ferricytochrome b5 <=> NAD+ + 2 Ferrocytochrome b5 + H+ (R00100, EC 1.6.2.2). Catalysed by cytochrome-b5 reductase: 109053634, 109079740, 109098580, 109100639, 109104908, 109109161.
* N-Acetylneuraminate => N-Acetyl-D-mannosamine. N-Acetylneuraminate <=> N-Acetyl-D-mannosamine + Pyruvate (R01811, EC 4.1.3.3). Catalysed by N-acetylneuraminate lyase: 109095363, npl (109095474).
* D-Glucose 1-phosphate <=> UDP-glucose. UTP + D-Glucose 1-phosphate <=> Diphosphate + UDP-glucose (R00289, EC 2.7.7.9). Catalysed by UTP--glucose-1-phosphate uridylyltransferase: ugp2a (109106375), 109108011, ugp2b (109108182).
* N-Acetyl-alpha-D-glucosamine 1-phosphate => UDP-N-acetyl-alpha-D-glucosamine. UTP + N-Acetyl-alpha-D-glucosamine 1-phosphate <=> Diphosphate + UDP-N-acetyl-alpha-D-glucosamine (R00416, EC 2.7.7.23). Catalysed by UDP-N-acetylglucosamine/UDP-N-acetylgalactosamine diphosphorylase: uap1l1 (109057090), 109073094, 109091041, 109091410.

## Compounds on the reference map, across all species
UDP-glucose; UDP-N-acetyl-alpha-D-glucosamine; GDP-mannose; D-Glucose 1-phosphate; CMP-N-acetylneuraminate; UDP-glucuronate; D-Ribulose 5-phosphate; UDP-N-acetyl-D-galactosamine; N-Acetylneuraminate; D-Mannose 6-phosphate; GDP-L-fucose; CDP-glucose; D-Mannose 1-phosphate; N-Acetyl-D-mannosamine; dTDP-4-dehydro-beta-L-rhamnose; dTDP-glucose; Ferricytochrome b5; Ferrocytochrome b5; D-Arabinose 5-phosphate; UDP-N-acetyl-D-mannosamine; 3-Deoxy-D-manno-octulosonate; CDP-4-dehydro-6-deoxy-D-glucose; GDP-4-dehydro-6-deoxy-D-mannose; CDP-abequose; UDP-L-rhamnose; UDP-L-iduronate; GDP-6-deoxy-D-talose; GDP-6-deoxy-D-mannose; dTDP-6-deoxy-beta-L-talose; dTDP-L-rhamnose; N-Glycoloyl-neuraminate; CDP-3,6-dideoxy-D-glucose; CDP-3,6-dideoxy-D-mannose; CMP-N-glycoloylneuraminate; UDP-4-dehydro-6-deoxy-D-glucose; CMP-3-deoxy-D-manno-octulosonate; N-Acetyl-D-mannosamine 6-phosphate; dTDP-4-amino-4,6-dideoxy-D-glucose; CDP-4-dehydro-3,6-dideoxy-D-glucose; dTDP-4-amino-4,6-dideoxy-D-galactose; 3-Deoxy-D-manno-octulosonate 8-phosphate; N-Acetyl-alpha-D-glucosamine 1-phosphate; UDP-N-acetyl-2-amino-2-deoxy-D-glucuronate; UDP-2-acetamido-4-dehydro-2,6-dideoxyglucose; UDP-2-acetamido-4-amino-2,4,6-trideoxy-alpha-D-glucose; Sedoheptulose 7-phosphate; dTDP-4-acetamido-4,6-dideoxy-D-glucose; UDP-N-acetyl-D-mannosaminouronate; N-Acetylneuraminate 9-phosphate; ADP-D-glycero-beta-D-manno-heptose; ADP-L-glycero-beta-D-manno-heptose; dTDP-D-fucose; D-glycero-beta-D-manno-Heptose 7-phosphate; D-glycero-beta-D-manno-Heptose 1-phosphate; D-glycero-beta-D-manno-Heptose 1,7-bisphosphate; dTDP-4-oxo-6-deoxy-D-glucose; dTDP-3-oxo-6-deoxy-D-glucose; dTDP-3-amino-3,6-dideoxy-D-glucose; UDP-N-acetyl-D-galactosaminuronic acid; UDP-L-Ara4N; UDP-L-Ara4FN; UDP-L-Ara4O; Undecaprenyl phosphate alpha-L-Ara4FN; Undecaprenyl phosphate alpha-L-Ara4N; CDP-4-dehydro-3,6-dideoxy-D-glucose epimer; CDP-ascarylose; UDP-4-keto-rhamnose; UDP-2,3-diacetamido-2,3-dideoxy-alpha-D-glucuronate; UDP-2,3-diacetamido-2,3-dideoxy-alpha-D-mannuronate; UDP-2-acetamido-2,6-dideoxy-beta-L-arabino-hexos-4-ulose; D-glycero-alpha-D-manno-Heptose 7-phosphate; D-glycero-alpha-D-manno-Heptose 1,7-bisphosphate; D-glycero-alpha-D-manno-Heptose 1-phosphate; GDP-D-glycero-alpha-D-manno-heptose; dTDP-3-amino-3,6-dideoxy-alpha-D-galactopyranose; dTDP-3-dehydro-6-deoxy-alpha-D-galactopyranose; UDP-4-amino-4,6-dideoxy-N-acetyl-beta-L-altrosamine; UDP-2,4-bis(acetamido)-2,4,6-trideoxy-beta-L-altropyranose; 2,4-Bis(acetamido)-2,4,6-trideoxy-beta-L-altropyranose; Pseudaminic acid; CMP-pseudaminic acid; dTDP-3-acetamido-3,6-dideoxy-alpha-D-galactopyranose; UDP-N,N'-diacetylbacillosamine; UDP-2-acetamido-3-amino-2,3-dideoxy-alpha-D-glucuronate; UDP-2-acetamido-2-deoxy-alpha-D-ribo-hex-3-uluronate; dTDP-4-acetamido-4,6-dideoxy-alpha-D-galactose; N,N'-Diacetyllegionaminate; CMP-N,N'-diacetyllegionaminate; 2,4-Diacetamido-2,4,6-trideoxy-D-mannopyranose; GDP-4-dehydro-3,6-dideoxy-alpha-D-mannose; GDP-beta-L-colitose; GDP-4-amino-4,6-dideoxy-alpha-D-mannose; GDP-4-acetamido-4,6-dideoxy-alpha-D-mannose; dTDP-alpha-D-fucofuranose; UDP-2-acetamido-2,6-dideoxy-beta-L-talose; UDP-2-acetamido-2,6-dideoxy-beta-L-lyxo-4-hexulose; UDP-N-acetyl-beta-L-fucosamine; 3-Deoxy-D-glycero-D-galacto-non-2-ulopyranosonate; 3-Deoxy-D-glycero-D-galacto-non-2-ulopyranosonate 9-phosphate; CMP-3-deoxy-D-glycero-D-galacto-non-2-ulopyranosonate; UDP-2-acetamido-2-deoxy-alpha-D-galacturonamide; UDP-2,3-dideoxy-2-acetamido-3-acetamidino-alpha-D-mannuronic acid; UDP-2-acetamido-4-(D-alanylamino)-2,4,6-trideoxy-alpha-D-glucopyranose; UDP-2-acetamido-4-(D-alanylamino)-2,4,6-trideoxy-alpha-D-mannopyranose; 2-Acetamido-4-(D-alanylamino)-2,4,6-trideoxy-D-mannopyranose; 5-N-Acetyl-7-N-(D-alanyl)-legionaminic acid; CMP-5-N-acetyl-7-N-(D-alanyl)-legionaminic acid; UDP-2,4-diacetamido-2,4,6-trideoxy-beta-L-idose; UDP-2,4-diacetamido-2,4,6-trideoxy-beta-L-gulose; 2,4-Diacetamido-2,4,6-trideoxy-beta-L-gulose; 5,7-Diacetamido-3,5,7,9-tetradeoxy-L-glycero-D-galacto-non-2-ulosonic acid; CMP-5,7-diacetamido-3,5,7,9-tetradeoxy-L-glycero-D-galacto-non-2-ulosonic acid; dTDP-3-acetamido-3,6-dideoxy-alpha-D-glucose; UDP-2-acetamido-2,6-dideoxy-alpha-D-galactose; UDP-2-acetamido-2,6-dideoxy-alpha-D-glucose; UDP-2,6-dideoxy-2-acetamidino-beta-L-galactose; UDP-4-amino-4,6-dideoxy-N-acetyl-beta-L-idosamine; GDP-N-formyl-alpha-D-perosamine; UDP-2-acetamido-4-amino-2,4,6-trideoxy-D-galactose; UDP-2-acetamido-2-deoxy-L-altruronic acid; UDP-N-acetyl-alpha-D-xylosamine; UDP-yelosamine

This pathway is O-Antigen nucleotide sugar biosynthesis - Cyprinus carpio (common carp).
KEGG pathway ccar00541
Class: Metabolism > Glycan biosynthesis and metabolism

## Modules complete in this genome
* CMP-Neu5Ac/Neu5Gc biosynthesis, animals, UDP-GlcNAc => CMP-Neu5Ac => CMP-Neu5Gc (M00955)
* GDP-L-Fuc biosynthesis, GDP-Man => GDP-L-Fuc (M01016)

## Related pathways
* Pentose phosphate pathway; Fructose and mannose metabolism; Amino sugar and nucleotide sugar metabolism
